A KEGG organism pathway
Organism: Methylocystis iwaonis (Prokaryotes > Bacteria > Alphaproteobacteria > Methylocystis)
Projected from a reference pathway through KEGG orthologs, so not all of it need apply to this organism.

## Reaction sequence 1 (genes listed for only part of it)
Step 1: Acetyl-CoA <=> Acetoacetyl-CoA. 2 Acetyl-CoA <=> CoA + Acetoacetyl-CoA (R00238, EC 2.3.1.9). Catalysed by acetyl-CoA C-acetyltransferase: SS37A_07350, SS37A_09220, SS37A_12290, SS37A_31290.
Step 2: Acetoacetyl-CoA + Acetyl-CoA => (S)-3-Hydroxy-3-methylglutaryl-CoA. Reaction R01978. No gene is listed for this step.
Step 3: (S)-3-Hydroxy-3-methylglutaryl-CoA => Acetoacetate + Acetyl-CoA. (S)-3-Hydroxy-3-methylglutaryl-CoA <=> Acetyl-CoA + Acetoacetate (R01360, EC 4.1.3.4). Catalysed by hydroxymethylglutaryl-CoA lyase: SS37A_31260.
Step 4: Acetoacetate <=> (R)-3-Hydroxybutanoate. (R)-3-Hydroxybutanoate + NAD+ <=> Acetoacetate + NADH + H+ (R01361, EC 1.1.1.30). Catalysed by 3-hydroxybutyrate dehydrogenase: bdhA-1 (SS37A_03820).
Step 5: From the product of step 3: Acetoacetate => Acetone. Acetoacetate <=> Acetone + CO2 (R01366, EC 4.1.1.4). Catalysed by acetoacetate decarboxylase: adc (SS37A_03830).

## Further reactions
  Succinate semialdehyde => Succinate. Succinate semialdehyde + NAD+ + H2O <=> Succinate + NADH + H+ (R00713, EC 1.2.1.16). Catalysed by succinate-semialdehyde dehydrogenase / glutarate-semialdehyde dehydrogenase: gabD (SS37A_22290).
  Succinate semialdehyde => Succinate. Succinate semialdehyde + NADP+ + H2O <=> Succinate + NADPH + H+ (R00714, EC 1.2.1.16, 1.2.1.79). Catalysed by succinate-semialdehyde dehydrogenase / glutarate-semialdehyde dehydrogenase: gabD.
  Succinate <=> Fumarate. Quinone + Succinate <=> Hydroquinone + Fumarate (R02164, EC 1.3.5.1). Catalysed by succinate dehydrogenase flavoprotein subunit: sdhA (SS37A_21830); succinate dehydrogenase iron-sulfur subunit: SS37A_21810; succinate dehydrogenase cytochrome b subunit: SS37A_21850; succinate dehydrogenase membrane anchor subunit: sdhD (SS37A_21840).
  Pyruvate => (S)-2-Acetolactate. (S)-2-Acetolactate + CO2 <=> 2 Pyruvate (R00226, EC 2.2.1.6). Catalysed by acetolactate synthase I/II/III large subunit: SS37A_00960, ilvG (SS37A_13240); acetolactate synthase I/III small subunit: ilvH (SS37A_00950).
  Crotonoyl-CoA <=> (S)-3-Hydroxybutanoyl-CoA. (S)-3-Hydroxybutanoyl-CoA <=> Crotonoyl-CoA + H2O (R03026, EC 4.2.1.17). Catalysed by enoyl-CoA hydratase: SS37A_27480; 3-hydroxyacyl-CoA dehydrogenase / enoyl-CoA hydratase / 3-hydroxybutyryl-CoA epimerase: fadB_1 (SS37A_07340).
  (S)-3-Hydroxybutanoyl-CoA <=> Acetoacetyl-CoA. (S)-3-Hydroxybutanoyl-CoA + NAD+ <=> Acetoacetyl-CoA + NADH + H+ (R01975, EC 1.1.1.35). Catalysed by 3-hydroxyacyl-CoA dehydrogenase / enoyl-CoA hydratase / 3-hydroxybutyryl-CoA epimerase: fadB_1.
  (S)-3-Hydroxybutanoyl-CoA <=> Acetoacetyl-CoA. (S)-3-Hydroxybutanoyl-CoA + NADP+ <=> Acetoacetyl-CoA + NADPH + H+ (R01976, EC 1.1.1.157). Catalysed by 3-hydroxybutyryl-CoA dehydrogenase: hbdA (SS37A_02020).
  (S)-3-Hydroxybutanoyl-CoA <=> (R)-3-Hydroxybutanoyl-CoA (R03276, EC 5.1.2.3). Catalysed by 3-hydroxyacyl-CoA dehydrogenase / enoyl-CoA hydratase / 3-hydroxybutyryl-CoA epimerase: fadB_1.
  (R)-3-Hydroxybutanoyl-CoA <=> Acetoacetyl-CoA. (R)-3-Hydroxybutanoyl-CoA + NADP+ <=> Acetoacetyl-CoA + NADPH + H+ (R01977, EC 1.1.1.36). Catalysed by acetoacetyl-CoA reductase: phbB (SS37A_09210).
  (R)-3-Hydroxybutanoyl-CoA <=> Crotonoyl-CoA. (R)-3-Hydroxybutanoyl-CoA <=> Crotonoyl-CoA + H2O (R03027, EC 4.2.1.55). Catalysed by 3-hydroxybutyryl-CoA dehydratase: SS37A_01920.
  (R)-3-Hydroxybutanoyl-CoA <=> Poly-beta-hydroxybutyrate. n (R)-3-Hydroxybutanoyl-CoA <=> Poly-beta-hydroxybutyrate + n CoA (R04254, EC 2.3.1.304). Catalysed by poly[(R)-3-hydroxyalkanoate] polymerase subunit PhaC: SS37A_10180, phbC1 (SS37A_32620).
  Poly-beta-hydroxybutyrate <=> (R)-3-((R)-3-Hydroxybutanoyloxy)butanoate. Poly-beta-hydroxybutyrate + H2O <=> Poly[(R)-3-hydroxybutanoate]x + (R)-3-((R)-3-Hydroxybutanoyloxy)butanoate (R05118, EC 3.1.1.75). Catalysed by poly(3-hydroxybutyrate) depolymerase: SS37A_12990, SS37A_29880.
  2-Hydroxyglutarate <=> 2-Hydroxyglutaryl-CoA. Acetyl-CoA + 2-Hydroxyglutarate <=> Acetate + 2-Hydroxyglutaryl-CoA (R04000, EC 2.8.3.12). Catalysed by glutaconate CoA-transferase, subunit A: SS37A_25540; glutaconate CoA-transferase, subunit B: SS37A_25530.

Name of this pathway: Butanoate metabolism - Methylocystis iwaonis
KEGG pathway miwa00650
Class: Metabolism > Carbohydrate metabolism
